# Sulfur metabolism - Fusarium verticillioides
KEGG pathway fvr00920
Organism: Fusarium verticillioides (Eukaryotes > Fungi > Ascomycetes > Sordariomycetes)
Projected from a reference pathway through KEGG orthologs, so not all of it need apply to this organism.
Class: Metabolism > Energy metabolism

[Assimilatory sulfate reduction, sulfate => H2S (module M00176, complete in this genome)]
1) Sulfate <=> Adenylyl sulfate. ATP + Sulfate <=> Diphosphate + Adenylyl sulfate (R00529, EC 2.7.7.4). Catalysed by sulfate adenylyltransferase: FVEG_02472.
2) Adenylyl sulfate => 3'-Phosphoadenylyl sulfate. ATP + Adenylyl sulfate <=> ADP + 3'-Phosphoadenylyl sulfate (R00509, EC 2.7.1.25). Catalysed by adenylylsulfate kinase: FVEG_01461.
3) 3'-Phosphoadenylyl sulfate => Sulfite. Thioredoxin + 3'-Phosphoadenylyl sulfate <=> Thioredoxin disulfide + Sulfite + Adenosine 3',5'-bisphosphate (R02021, EC 1.8.4.8). Catalysed by phosphoadenosine phosphosulfate reductase: FVEG_02202.
4) Sulfite <=> Hydrogen sulfide. Hydrogen sulfide + 3 NADP+ + 3 H2O <=> Sulfite + 3 NADPH + 3 H+ (R00858, EC 1.8.1.2). Catalysed by sulfite reductase (NADPH) flavoprotein alpha-component: FVEG_02132; sulfite reductase (NADPH) hemoprotein beta-component: FVEG_09096.

[Further reactions]
O-Acetyl-L-serine + Hydrogen sulfide => L-Cysteine. O-Acetyl-L-serine + Hydrogen sulfide <=> L-Cysteine + Acetate (R00897, EC 2.5.1.47). Catalysed by cysteine synthase: FVEG_00677, FVEG_05291; O-acetylhomoserine/O-acetylserine sulfhydrylase: FVEG_03153, FVEG_03158, FVEG_09495, FVEG_12529.
Sulfate <=> Adenylyl sulfate. ADP + Sulfate <=> Orthophosphate + Adenylyl sulfate (R00530, EC 2.7.7.5). Catalysed by sulfate adenylyltransferase (ADP) / ATP adenylyltransferase: FVEG_05517.
3'-Phosphoadenylyl sulfate => Adenylyl sulfate. 3'-Phosphoadenylyl sulfate + H2O <=> Adenylyl sulfate + Orthophosphate (R00508, EC 3.1.3.7). Catalysed by 3'(2'), 5'-bisphosphate nucleotidase: FVEG_04083, FVEG_08065, FVEG_09806.
Sulfite => Sulfate. Sulfite + Oxygen + H2O <=> Sulfate + Hydrogen peroxide (R00533, EC 1.8.3.1). Catalysed by sulfite oxidase: FVEG_11956, FVEG_12794, FVEG_17378.
O-Succinyl-L-homoserine + Hydrogen sulfide => Succinate + L-Homocysteine. O-Succinyl-L-homoserine + Hydrogen sulfide <=> L-Homocysteine + Succinate (R01288, EC 2.5.1.48). Catalysed by cystathionine gamma-synthase: FVEG_00960, FVEG_05093.
Hydrogen sulfide => S-Sulfanylglutathione. Hydrogen sulfide + Glutathione + Quinone <=> S-Sulfanylglutathione + Hydroquinone (R11929, EC 1.8.5.8). Catalysed by eukaryotic sulfide quinone oxidoreductase: FVEG_08543.
Thiosulfate => Sulfite. Thiosulfate + Cyanide ion <=> Sulfite + Thiocyanate (R01931, EC 2.8.1.1). Catalysed by thiosulfate/3-mercaptopyruvate sulfurtransferase: FVEG_09565.
L-Homoserine => O-Succinyl-L-homoserine. Succinyl-CoA + L-Homoserine <=> CoA + O-Succinyl-L-homoserine (R01777, EC 2.3.1.46). Catalysed by homoserine O-acetyltransferase/O-succinyltransferase: FVEG_06826, FVEG_12519.

[Modules complete in this genome]
Assimilatory sulfate reduction, sulfate => H2S (M00176)
